EMBL GEMs Massiliomicrobiota timonensis An13: Pyrimidine metabolism
Organism: Massiliomicrobiota timonensis An13
4 reactions and 4 genes.
The model file names no subsystems; reactions are grouped by the subsystem or pathway that their identifiers have in BiGG, VMH, KEGG or MetaCyc, so a group may be only a fragment of its pathway.

1. DCMP deaminase, EC 3.5.4.12
   DCMP + H+ + H2O <-> DUMP + Ammonium  (cytosol)
   Genes: WP_087360120.1

2. Pyrimidine-nucleoside phosphorylase (cytosine), EC 2.4.2.2
   Cytosine + Alpha-D-Ribose 1-phosphate -> Cytidine + Phosphate  (cytosol)
   Genes: WP_087357175.1

3. ITP:cytidine 5'-phosphotransferase, EC 2.7.1.48
   Cytidine + ITP -> CMP + H+ + IDP  (cytosol)
   Genes: WP_087357710.1

4. Uridine kinase (ITP:Uridine), EC 2.7.1.48
   ITP + Uridine -> H+ + IDP + UMP  (cytosol)
   Genes: WP_087357710.1 or WP_087358111.1